# Purine metabolism - Metabacillus rhizosphaerae
KEGG pathway mrl00230
Organism: Metabacillus rhizosphaerae (Prokaryotes > Bacteria > Bacilli > Metabacillus)
Derived from the reference map by orthology, which does not show that the pathway is active here.
Class: Metabolism > Nucleotide metabolism

Adenine ribonucleotide degradation, AMP => Urate (module M00958, complete in this genome)
(1) AMP => IMP. Reaction R00181. No gene is listed for this step.
(2) IMP => Inosine. IMP + H2O <=> Inosine + Orthophosphate (R01126, EC 3.1.3.5). Catalysed by 5'-nucleotidase: WCV66_14415; 2',3'-cyclic-nucleotide 2'-phosphodiesterase / 3'-nucleotidase / 5'-nucleotidase: WCV66_20945.
(3) From the substrate of step 1: AMP => Adenosine. AMP + H2O <=> Adenosine + Orthophosphate (R00183, EC 3.1.3.5). Catalysed by 5'-nucleotidase: WCV66_14415; 2',3'-cyclic-nucleotide 2'-phosphodiesterase / 3'-nucleotidase / 5'-nucleotidase: WCV66_20945.
(4) Adenosine => Inosine. Adenosine + H2O <=> Inosine + Ammonia (R01560, EC 3.5.4.4). Catalysed by purine-nucleoside/S-methyl-5'-thioadenosine phosphorylase / adenosine deaminase: pgeF (WCV66_20245).
(5) Inosine <=> Hypoxanthine. Inosine + Orthophosphate <=> Hypoxanthine + alpha-D-Ribose 1-phosphate (R01863, EC 2.4.2.1). Catalysed by purine-nucleoside phosphorylase: WCV66_12995; purine-nucleoside phosphorylase: deoD (WCV66_14135); purine-nucleoside/S-methyl-5'-thioadenosine phosphorylase / adenosine deaminase: pgeF; purine/pyrimidine-nucleoside phosphorylase: WCV66_15250.
(6) Hypoxanthine => Xanthine. Hypoxanthine + NAD+ + H2O <=> Xanthine + NADH + H+ (R01768, EC 1.17.1.4). Catalysed by xanthine dehydrogenase molybdenum-binding subunit: pucD (WCV66_14785); xanthine dehydrogenase FAD-binding subunit: WCV66_14780; xanthine dehydrogenase iron-sulfur-binding subunit: WCV66_14790.
(7) Xanthine => Urate. Xanthine + NAD+ + H2O <=> Urate + NADH + H+ (R02103, EC 1.17.1.4). Catalysed by xanthine dehydrogenase molybdenum-binding subunit: pucD; xanthine dehydrogenase FAD-binding subunit: WCV66_14780; xanthine dehydrogenase iron-sulfur-binding subunit: WCV66_14790.

Guanine ribonucleotide biosynthesis, IMP => GDP,GTP (module M00050, complete in this genome)
(1) IMP => Xanthosine 5'-phosphate. IMP + NAD+ + H2O <=> Xanthosine 5'-phosphate + NADH + H+ (R01130, EC 1.1.1.205). Catalysed by IMP dehydrogenase: guaB (WCV66_03435).
(2) Xanthosine 5'-phosphate => GMP. ATP + Xanthosine 5'-phosphate + Ammonia <=> AMP + Diphosphate + GMP (R01230, EC 6.3.5.2). Catalysed by GMP synthase (glutamine-hydrolysing): guaA (WCV66_01865). Alternatively: ATP + Xanthosine 5'-phosphate + L-Glutamine + H2O <=> AMP + Diphosphate + GMP + L-Glutamate (R01231, EC 6.3.5.2). Catalysed by GMP synthase (glutamine-hydrolysing): guaA.
(3) GMP <=> GDP. ATP + GMP <=> ADP + GDP (R00332, EC 2.7.4.8). Catalysed by guanylate kinase: gmk (WCV66_20075).
(4) GDP <=> GTP. ATP + GDP <=> ADP + GTP (R00330, EC 2.7.4.6). Catalysed by nucleoside-diphosphate kinase: ndk (WCV66_13385), ndk (WCV66_15830).

Deoxyribonucleotide biosynthesis, ADP/GDP/CDP/UDP => dATP/dGTP/dCTP/dUTP (module M00053, complete in this genome)
(1) ADP => dADP. dADP + Thioredoxin disulfide + H2O <=> Thioredoxin + ADP (R02017, EC 1.17.4.1). Catalysed by ribonucleoside-diphosphate reductase alpha chain: WCV66_26760; ribonucleoside-diphosphate reductase beta chain: WCV66_00005.
(2) dADP <=> dATP. ATP + dADP <=> ADP + dATP (R01137, EC 2.7.4.6). Catalysed by nucleoside-diphosphate kinase: ndk.
(3) New starting compound: GDP => dGDP. dGDP + Thioredoxin disulfide + H2O <=> GDP + Thioredoxin (R02019, EC 1.17.4.1). Catalysed by ribonucleoside-diphosphate reductase alpha chain: WCV66_26760; ribonucleoside-diphosphate reductase beta chain: WCV66_00005.
(4) dGDP <=> dGTP. ATP + dGDP <=> ADP + dGTP (R01857, EC 2.7.4.6). Catalysed by nucleoside-diphosphate kinase: ndk.
(5) New starting compound: CDP => dCDP. dCDP + Thioredoxin disulfide + H2O <=> Thioredoxin + CDP (R02024, EC 1.17.4.1). Catalysed by ribonucleoside-diphosphate reductase alpha chain: WCV66_26760; ribonucleoside-diphosphate reductase beta chain: WCV66_00005.
(6) dCDP => dCTP. ATP + dCDP <=> ADP + dCTP (R02326, EC 2.7.4.6). Catalysed by nucleoside-diphosphate kinase: ndk.
(7) New starting compound: UDP => dUDP. dUDP + Thioredoxin disulfide + H2O <=> Thioredoxin + UDP (R02018, EC 1.17.4.1). Catalysed by ribonucleoside-diphosphate reductase alpha chain: WCV66_26760; ribonucleoside-diphosphate reductase beta chain: WCV66_00005.
(8) dUDP => dUTP. ATP + dUDP <=> ADP + dUTP (R02331, EC 2.7.4.6). Catalysed by nucleoside-diphosphate kinase: ndk.

De novo purine biosynthesis, PRPP + glutamine => IMP (module M00048, partly present)
(1) 5-Phospho-alpha-D-ribose 1-diphosphate + L-Glutamine => 5-Phosphoribosylamine. 5-Phosphoribosylamine + Diphosphate + L-Glutamate <=> L-Glutamine + 5-Phospho-alpha-D-ribose 1-diphosphate + H2O (R01072, EC 2.4.2.14). Catalysed by amidophosphoribosyltransferase: purF (WCV66_01740).
(2) 5-Phosphoribosylamine => 5'-Phosphoribosylglycinamide. ATP + 5-Phosphoribosylamine + Glycine <=> ADP + Orthophosphate + 5'-Phosphoribosylglycinamide (R04144, EC 6.3.4.13). Catalysed by phosphoribosylamine---glycine ligase: purD (WCV66_01720).
(3) 5'-Phosphoribosylglycinamide => 5'-Phosphoribosyl-N-formylglycinamide. 10-Formyltetrahydrofolate + 5'-Phosphoribosylglycinamide <=> Tetrahydrofolate + 5'-Phosphoribosyl-N-formylglycinamide (R04325, EC 2.1.2.2). Catalysed by phosphoribosylglycinamide formyltransferase 1: purN (WCV66_01730). Alternatively: Formate + ATP + 5'-Phosphoribosylglycinamide <=> ADP + Orthophosphate + 5'-Phosphoribosyl-N-formylglycinamide (R06974, EC 6.3.1.21). Catalysed by phosphoribosylglycinamide formyltransferase 2: purT (WCV66_15415).
(4) 5'-Phosphoribosyl-N-formylglycinamide => 2-(Formamido)-N1-(5'-phosphoribosyl)acetamidine. ATP + 5'-Phosphoribosyl-N-formylglycinamide + L-Glutamine + H2O <=> ADP + Orthophosphate + 2-(Formamido)-N1-(5'-phosphoribosyl)acetamidine + L-Glutamate (R04463, EC 6.3.5.3). Catalysed by phosphoribosylformylglycinamidine synthase subunit PurS: purS (WCV66_01755); phosphoribosylformylglycinamidine synthase subunit PurQ / glutaminase: purQ (WCV66_01750); phosphoribosylformylglycinamidine synthase subunit PurL: purL (WCV66_01745).
(5) 2-(Formamido)-N1-(5'-phosphoribosyl)acetamidine => Aminoimidazole ribotide. ATP + 2-(Formamido)-N1-(5'-phosphoribosyl)acetamidine <=> ADP + Orthophosphate + Aminoimidazole ribotide (R04208, EC 6.3.3.1). Catalysed by phosphoribosylformylglycinamidine cyclo-ligase: purM (WCV66_01735).
(6) Aminoimidazole ribotide => 5-Carboxyamino-1-(5-phospho-D-ribosyl)imidazole. ATP + Aminoimidazole ribotide + HCO3- <=> ADP + Orthophosphate + 5-Carboxyamino-1-(5-phospho-D-ribosyl)imidazole (R07404, EC 6.3.4.18). Catalysed by 5-(carboxyamino)imidazole ribonucleotide synthase: purK (WCV66_01770).
(7) 5-Carboxyamino-1-(5-phospho-D-ribosyl)imidazole <=> 1-(5-Phospho-D-ribosyl)-5-amino-4-imidazolecarboxylate (R07405, EC 5.4.99.18). Catalysed by 5-(carboxyamino)imidazole ribonucleotide mutase: purE (WCV66_01775).
(8) 1-(5-Phospho-D-ribosyl)-5-amino-4-imidazolecarboxylate <=> 1-(5'-Phosphoribosyl)-5-amino-4-(N-succinocarboxamide)-imidazole. ATP + 1-(5-Phospho-D-ribosyl)-5-amino-4-imidazolecarboxylate + L-Aspartate <=> ADP + Orthophosphate + 1-(5'-Phosphoribosyl)-5-amino-4-(N-succinocarboxamide)-imidazole (R04591, EC 6.3.2.6). Catalysed by phosphoribosylaminoimidazole-succinocarboxamide synthase: purC (WCV66_01760).
(9) 1-(5'-Phosphoribosyl)-5-amino-4-(N-succinocarboxamide)-imidazole <=> 1-(5'-Phosphoribosyl)-5-amino-4-imidazolecarboxamide. Reaction R04559. No gene is listed for this step.
(10) 1-(5'-Phosphoribosyl)-5-amino-4-imidazolecarboxamide => 1-(5'-Phosphoribosyl)-5-formamido-4-imidazolecarboxamide. 10-Formyltetrahydrofolate + 1-(5'-Phosphoribosyl)-5-amino-4-imidazolecarboxamide <=> Tetrahydrofolate + 1-(5'-Phosphoribosyl)-5-formamido-4-imidazolecarboxamide (R04560, EC 2.1.2.3). Catalysed by phosphoribosylaminoimidazolecarboxamide formyltransferase / IMP cyclohydrolase: purH (WCV66_01725).
(11) 1-(5'-Phosphoribosyl)-5-formamido-4-imidazolecarboxamide <=> IMP. IMP + H2O <=> 1-(5'-Phosphoribosyl)-5-formamido-4-imidazolecarboxamide (R01127, EC 3.5.4.10). Catalysed by phosphoribosylaminoimidazolecarboxamide formyltransferase / IMP cyclohydrolase: purH.

Purine degradation, xanthine => urea (module M00546, partly present)
(1) Xanthine => Urate. Reaction R02103 (pucD, WCV66_14780, WCV66_14790), as in step 7 of module M00958.
(2) Urate => 5-Hydroxyisourate. Urate + Oxygen + H2O <=> 5-Hydroxyisourate + Hydrogen peroxide (R02106, EC 1.7.3.3). Catalysed by urate oxidase / 2-oxo-4-hydroxy-4-carboxy-5-ureidoimidazoline decarboxylase: pucL (WCV66_26460).
(3) 5-Hydroxyisourate => 5-Hydroxy-2-oxo-4-ureido-2,5-dihydro-1H-imidazole-5-carboxylate. 5-Hydroxyisourate + H2O <=> 5-Hydroxy-2-oxo-4-ureido-2,5-dihydro-1H-imidazole-5-carboxylate (R06601, EC 3.5.2.17). Catalysed by 5-hydroxyisourate hydrolase: uraH (WCV66_26455).
(4) 5-Hydroxy-2-oxo-4-ureido-2,5-dihydro-1H-imidazole-5-carboxylate => (S)-Allantoin. 5-Hydroxy-2-oxo-4-ureido-2,5-dihydro-1H-imidazole-5-carboxylate <=> (S)-Allantoin + CO2 (R06604, EC 4.1.1.97). Catalysed by 2-oxo-4-hydroxy-4-carboxy-5-ureidoimidazoline decarboxylase: uraD (WCV66_14800), uraD (WCV66_26465); urate oxidase / 2-oxo-4-hydroxy-4-carboxy-5-ureidoimidazoline decarboxylase: pucL.
(5) (S)-Allantoin <=> Allantoate. (S)-Allantoin + H2O <=> Allantoate (R02425, EC 3.5.2.5). Catalysed by allantoinase: WCV66_26425.
(6) Allantoate <=> Urea. Reaction R02422. No gene is listed for this step.

Adenine ribonucleotide biosynthesis, IMP => ADP,ATP (module M00049, partly present)
(1) IMP => N6-(1,2-Dicarboxyethyl)-AMP. GTP + IMP + L-Aspartate <=> GDP + Orthophosphate + N6-(1,2-Dicarboxyethyl)-AMP (R01135, EC 6.3.4.4). Catalysed by adenylosuccinate synthase: WCV66_03625.
(2) N6-(1,2-Dicarboxyethyl)-AMP => AMP. Reaction R01083. No gene is listed for this step.
(3) AMP <=> ADP. ATP + AMP <=> 2 ADP (R00127, EC 2.7.4.3). Catalysed by adenylate kinase: WCV66_02680.
(4) ADP <=> ATP. ATP + NDP <=> ADP + Nucleoside triphosphate (R00331, EC 2.7.4.6). Catalysed by nucleoside-diphosphate kinase: ndk.

Guanine ribonucleotide degradation, GMP => Urate (module M00959, partly present)
(1) GMP => Guanosine. GMP + H2O <=> Guanosine + Orthophosphate (R01227, EC 3.1.3.5). Catalysed by 5'-nucleotidase: WCV66_14415; 2',3'-cyclic-nucleotide 2'-phosphodiesterase / 3'-nucleotidase / 5'-nucleotidase: WCV66_20945.
(2) Guanosine <=> Guanine. Guanosine + Orthophosphate <=> Guanine + alpha-D-Ribose 1-phosphate (R02147, EC 2.4.2.1). Catalysed by purine-nucleoside phosphorylase: WCV66_12995; purine-nucleoside phosphorylase: deoD; purine-nucleoside/S-methyl-5'-thioadenosine phosphorylase / adenosine deaminase: pgeF; purine/pyrimidine-nucleoside phosphorylase: WCV66_15250.
(3) Guanine => Xanthine. Reaction R01676. No gene is listed for this step.
(4) Xanthine => Urate. Reaction R02103 (pucD, WCV66_14780, WCV66_14790), as in step 7 of module M00958.

Further reactions
* D-Ribose 5-phosphate => 5-Phospho-alpha-D-ribose 1-diphosphate. ATP + D-Ribose 5-phosphate <=> AMP + 5-Phospho-alpha-D-ribose 1-diphosphate (R01049, EC 2.7.6.1). Catalysed by ribose-phosphate pyrophosphokinase: WCV66_03200, WCV66_18390.
* 1-(5'-Phosphoribosyl)-5-amino-4-imidazolecarboxamide <=> 5-Amino-4-imidazolecarboxyamide. 1-(5'-Phosphoribosyl)-5-amino-4-imidazolecarboxamide + Diphosphate <=> 5-Amino-4-imidazolecarboxyamide + 5-Phospho-alpha-D-ribose 1-diphosphate (R04378, EC 2.4.2.7). Catalysed by adenine phosphoribosyltransferase: WCV66_11355.
* Adenine => Hypoxanthine. Adenine + H2O <=> Hypoxanthine + Ammonia (R01244, EC 3.5.4.2). Catalysed by adenine deaminase: WCV66_01705, ade (WCV66_04105).
* Hypoxanthine => IMP. IMP + Diphosphate <=> Hypoxanthine + 5-Phospho-alpha-D-ribose 1-diphosphate (R01132, EC 2.4.2.8). Catalysed by hypoxanthine phosphoribosyltransferase: hpt (WCV66_03100).
* Adenine <=> Deoxyadenosine. Deoxyadenosine + Orthophosphate <=> Adenine + 2-Deoxy-D-ribose 1-phosphate (R02557, EC 2.4.2.1). Catalysed by purine-nucleoside phosphorylase: WCV66_12995; purine-nucleoside phosphorylase: deoD.
* Deoxyadenosine => dAMP. ATP + Deoxyadenosine <=> ADP + dAMP (R02089, EC 2.7.1.76). Catalysed by deoxyadenosine/deoxycytidine kinase: WCV66_03405.
* dAMP <=> dADP. ATP + dAMP <=> ADP + dADP (R01547, EC 2.7.4.3). Catalysed by adenylate kinase: WCV66_02680.
* dAMP <=> Deoxyadenosine. dAMP + H2O <=> Deoxyadenosine + Orthophosphate (R02088, EC 3.1.3.5). Catalysed by 5'-nucleotidase: WCV66_14415; 2',3'-cyclic-nucleotide 2'-phosphodiesterase / 3'-nucleotidase / 5'-nucleotidase: WCV66_20945.
* Deoxyinosine <=> Hypoxanthine. Deoxyinosine + Orthophosphate <=> Hypoxanthine + 2-Deoxy-D-ribose 1-phosphate (R02748, EC 2.4.2.1). Catalysed by purine-nucleoside phosphorylase: WCV66_12995; purine-nucleoside phosphorylase: deoD.
* AMP <=> Adenine. AMP + Diphosphate <=> Adenine + 5-Phospho-alpha-D-ribose 1-diphosphate (R00190, EC 2.4.2.7). Catalysed by adenine phosphoribosyltransferase: WCV66_11355.
* Inosine => Hypoxanthine. Inosine + H2O <=> Hypoxanthine + D-Ribose (R01770, EC 3.2.2.1). Catalysed by purine nucleosidase: WCV66_13990.
* Adenosine => Adenine. Adenosine + H2O <=> Adenine + D-Ribose (R01245, EC 3.2.2.1). Catalysed by purine nucleosidase: WCV66_13990.
* Adenosine <=> Adenine. Adenosine + Orthophosphate <=> Adenine + alpha-D-Ribose 1-phosphate (R01561, EC 2.4.2.1). Catalysed by purine-nucleoside phosphorylase: WCV66_12995; purine-nucleoside phosphorylase: deoD; purine-nucleoside/S-methyl-5'-thioadenosine phosphorylase / adenosine deaminase: pgeF; purine/pyrimidine-nucleoside phosphorylase: WCV66_15250.
* Xanthine => Xanthosine 5'-phosphate. Xanthosine 5'-phosphate + Diphosphate <=> Xanthine + 5-Phospho-alpha-D-ribose 1-diphosphate (R02142, EC 2.4.2.22, 2.4.2.8). Catalysed by hypoxanthine phosphoribosyltransferase: hpt; xanthine phosphoribosyltransferase: WCV66_13720.
* Xanthosine 5'-phosphate => Xanthosine. Xanthosine 5'-phosphate + H2O <=> Xanthosine + Orthophosphate (R02719, EC 3.1.3.5). Catalysed by 5'-nucleotidase: WCV66_14415; 2',3'-cyclic-nucleotide 2'-phosphodiesterase / 3'-nucleotidase / 5'-nucleotidase: WCV66_20945.
* Xanthosine => Xanthine. Xanthosine + H2O <=> Xanthine + D-Ribose (R02143, EC 3.2.2.1). Catalysed by purine nucleosidase: WCV66_13990.
* Xanthosine <=> Xanthine. Xanthosine + Orthophosphate <=> Xanthine + alpha-D-Ribose 1-phosphate (R02297, EC 2.4.2.1). Catalysed by purine-nucleoside phosphorylase: WCV66_12995; purine-nucleoside phosphorylase: deoD; purine/pyrimidine-nucleoside phosphorylase: WCV66_15250.
* Allantoate => (S)-Ureidoglycine. Allantoate + H2O <=> (S)-Ureidoglycine + Ammonia + CO2 (R02423, EC 3.5.3.9). Catalysed by allantoate deiminase: allC (WCV66_26445).
* Urea => HCO3- + Ammonia. Urea + 2 H2O <=> HCO3- + 2 Ammonia (R13420, EC 3.5.1.5). Catalysed by urease subunit alpha: ureC (WCV66_15680); urease subunit beta: WCV66_15675; urease subunit gamma: WCV66_15670.
* (S)-Ureidoglycine => Glycine + Oxalureate. (S)-Ureidoglycine + Glyoxylate <=> Glycine + Oxalureate (R10908, EC 2.6.1.112). Catalysed by (S)-ureidoglycine---glyoxylate transaminase: WCV66_26440.
* 3',5'-Cyclic AMP => AMP. 3',5'-Cyclic AMP + H2O <=> AMP (R00191, EC 3.1.4.53). Catalysed by 3',5'-cyclic-AMP phosphodiesterase: WCV66_16800.
* GMP => IMP. IMP + Ammonia + NADP+ <=> GMP + NADPH + H+ (R01134, EC 1.7.1.7). Catalysed by GMP reductase: guaC (WCV66_18260).
* Guanosine => Guanine. Guanosine + H2O <=> Guanine + D-Ribose (R01677, EC 3.2.2.1). Catalysed by purine nucleosidase: WCV66_13990.
* Guanine => GMP. GMP + Diphosphate <=> Guanine + 5-Phospho-alpha-D-ribose 1-diphosphate (R01229, EC 2.4.2.22, 2.4.2.8). Catalysed by hypoxanthine phosphoribosyltransferase: hpt; xanthine phosphoribosyltransferase: WCV66_13720.
* dGTP => dGMP. dGTP + H2O <=> dGMP + Diphosphate (R01855, EC 3.6.1.-). Catalysed by XTP/dITP diphosphohydrolase: WCV66_10985.
* dGMP <=> Deoxyguanosine. dGMP + H2O <=> Deoxyguanosine + Orthophosphate (R01968, EC 3.1.3.5). Catalysed by 5'-nucleotidase: WCV66_14415; 2',3'-cyclic-nucleotide 2'-phosphodiesterase / 3'-nucleotidase / 5'-nucleotidase: WCV66_20945.
* Deoxyguanosine <=> dGMP. ATP + Deoxyguanosine <=> ADP + dGMP (R01967, EC 2.7.1.113). Catalysed by deoxyguanosine kinase: WCV66_03400.
* dGMP <=> dGDP. ATP + dGMP <=> ADP + dGDP (R02090, EC 2.7.4.8). Catalysed by guanylate kinase: gmk.
* dZMP => dZDP. dZMP + ATP <=> dZDP + ADP (R12852, EC 2.7.4.8). Catalysed by guanylate kinase: gmk.
* dZDP => dZTP. dZDP + ATP <=> dZTP + ADP (R12853, EC 2.7.4.6). Catalysed by nucleoside-diphosphate kinase: ndk.
* Deoxyguanosine <=> Guanine. Deoxyguanosine + Orthophosphate <=> Guanine + 2-Deoxy-D-ribose 1-phosphate (R01969, EC 2.4.2.1). Catalysed by purine-nucleoside phosphorylase: WCV66_12995; purine-nucleoside phosphorylase: deoD.
* GTP => Guanosine 3'-diphosphate 5'-triphosphate. ATP + GTP <=> AMP + Guanosine 3'-diphosphate 5'-triphosphate (R00429, EC 2.7.6.5). Catalysed by GTP diphosphokinase / guanosine-3',5'-bis(diphosphate) 3'-diphosphatase: WCV66_11360; GTP pyrophosphokinase: WCV66_08580, WCV66_25465, WCV66_25745.
* Guanosine 3'-diphosphate 5'-triphosphate <=> Guanosine 3',5'-bis(diphosphate). Guanosine 3'-diphosphate 5'-triphosphate + H2O <=> Guanosine 3',5'-bis(diphosphate) + Orthophosphate (R03409, EC 3.6.1.11, 3.6.1.40). Catalysed by exopolyphosphatase / guanosine-5'-triphosphate,3'-diphosphate pyrophosphatase: ppx (WCV66_21145).
* Guanosine 3',5'-bis(diphosphate) <=> GDP. Guanosine 3',5'-bis(diphosphate) + H2O <=> GDP + Diphosphate (R00336, EC 3.1.7.2). Catalysed by GTP diphosphokinase / guanosine-3',5'-bis(diphosphate) 3'-diphosphatase: WCV66_11360.
* ITP => IDP. ITP + H2O <=> IDP + Orthophosphate (R00719, EC 3.6.1.73). Catalysed by inosine/xanthosine triphosphatase: WCV66_10355.
* IDP <=> ITP. ATP + IDP <=> ADP + ITP (R00722, EC 2.7.4.6). Catalysed by nucleoside-diphosphate kinase: ndk.
* ITP => IMP. ITP + H2O <=> IMP + Diphosphate (R00720, EC 3.6.1.66). Catalysed by XTP/dITP diphosphohydrolase: WCV66_10985.
* ADP-ribose => D-Ribose 5-phosphate. ADP-ribose + H2O <=> AMP + D-Ribose 5-phosphate (R01054, EC 3.6.1.13, 3.6.1.-). Catalysed by ADP-ribose diphosphatase: WCV66_12955.
* alpha-D-Ribose 1-phosphate <=> D-Ribose 5-phosphate (R01057, EC 5.4.2.2, 5.4.2.7). Catalysed by phosphoglucomutase: WCV66_00250; phosphopentomutase: deoB (WCV66_12990).
* XTP => Xanthosine 5'-phosphate. XTP + H2O <=> Xanthosine 5'-phosphate + Diphosphate (R02720, EC 3.6.1.66). Catalysed by XTP/dITP diphosphohydrolase: WCV66_10985.
* dIDP <=> dITP. ATP + dIDP <=> ADP + dITP (R03530, EC 2.7.4.6). Catalysed by nucleoside-diphosphate kinase: ndk.
* dITP => 2'-Deoxyinosine 5'-phosphate. dITP + H2O <=> 2'-Deoxyinosine 5'-phosphate + Diphosphate (R03531, EC 3.6.1.66). Catalysed by XTP/dITP diphosphohydrolase: WCV66_10985.
* 2',3'-Cyclic AMP => 3'-AMP. 2',3'-Cyclic AMP + H2O <=> 3'-AMP (R03537, EC 3.1.4.16). Catalysed by 2',3'-cyclic-nucleotide 2'-phosphodiesterase / 3'-nucleotidase: WCV66_21470; 2',3'-cyclic-nucleotide 2'-phosphodiesterase / 3'-nucleotidase / 5'-nucleotidase: WCV66_20945; 2',3'-cyclic-nucleotide 2'-phosphodiesterase: WCV66_19430.
* 3'-AMP => Adenosine. 3'-AMP + H2O <=> Adenosine + Orthophosphate (R01562, EC 3.1.3.6). Catalysed by 2',3'-cyclic-nucleotide 2'-phosphodiesterase / 3'-nucleotidase: WCV66_21470; 2',3'-cyclic-nucleotide 2'-phosphodiesterase / 3'-nucleotidase / 5'-nucleotidase: WCV66_20945.
* 2',3'-Cyclic GMP => Guanosine 3'-phosphate. 2',3'-Cyclic GMP + H2O <=> Guanosine 3'-phosphate (R05135, EC 3.1.4.16). Catalysed by 2',3'-cyclic-nucleotide 2'-phosphodiesterase / 3'-nucleotidase: WCV66_21470; 2',3'-cyclic-nucleotide 2'-phosphodiesterase / 3'-nucleotidase / 5'-nucleotidase: WCV66_20945; 2',3'-cyclic-nucleotide 2'-phosphodiesterase: WCV66_19430.
* Guanosine 3'-phosphate => Guanosine. Guanosine 3'-phosphate + H2O <=> Guanosine + Orthophosphate (R02148, EC 3.1.3.6). Catalysed by 2',3'-cyclic-nucleotide 2'-phosphodiesterase / 3'-nucleotidase: WCV66_21470; 2',3'-cyclic-nucleotide 2'-phosphodiesterase / 3'-nucleotidase / 5'-nucleotidase: WCV66_20945.
* Sulfate => Adenylyl sulfate. ATP + Sulfate <=> Diphosphate + Adenylyl sulfate (R00529, EC 2.7.7.4). Catalysed by sulfate adenylyltransferase: sat (WCV66_20125), sat (WCV66_25495).
* Adenylyl sulfate => 3'-Phosphoadenylyl sulfate. ATP + Adenylyl sulfate <=> ADP + 3'-Phosphoadenylyl sulfate (R00509, EC 2.7.1.25). Catalysed by adenylylsulfate kinase: cysC (WCV66_20120), cysC (WCV66_25500).

Modules complete in this genome
* Guanine ribonucleotide biosynthesis, IMP => GDP,GTP (M00050)
* Deoxyribonucleotide biosynthesis, ADP/GDP/CDP/UDP => dATP/dGTP/dCTP/dUTP (M00053)
* PRPP biosynthesis, ribose-5P => PRPP (M00005)
* Adenine ribonucleotide degradation, AMP => Urate (M00958)
